miR-30-5p (seed GUAAACA)
Bos taurus, TargetScanHuman 8.0

Members: bta-miR-30a-5p UGUAAACAUCCUCGACUGGAAGCU; bta-miR-30b-5p UGUAAACAUCCUACACUCAGCU; bta-miR-30c UGUAAACAUCCUACACUCUCAGC; bta-miR-30d UGUAAACAUCCCCGACUGGAAGCU; bta-miR-30e-5p UGUAAACAUCCUUGACUGGAAGCU; bta-miR-30f UGUAAACACCCUACACUCUCAGCU

Method: default predictions from seed matches in 3' UTRs; a lower score predicts stronger repression; sites lie in this species' sequence aligned to the human 3' UTR, and genes are matched by the human symbol

Cumulative weighted context++ score -0.4 or lower (173):
AC002451.1, ACTC1, ADAMTS3, ANKRA2, ANKS4B, ANO4, AP3S1, AP4E1, ARL6IP5, ATG5, ATP8A1, B3GNT5, BECN1, C10orf11, C7orf43, C8orf44-SGK3, C9orf72, CALB2, CAMK2N1, CAPN5, CAPZA1, CCNE2, CCNT2, CDC37L1, CHD1,
COL13A1, COL25A1, COQ3, CYP24A1, CYRIA, CYYR1, DESI2, DLG5, DLGAP1, DNAJC25, DNAJC25-GNG10, DOLPP1, E2F7, EDNRA, EED, EIF3A, ERG, EVA1C, EVX2, EXTL2, FAM133A, FAM199X, FAM43A, FAP, FBXO45,
FKBP14, FLJ20373, FOXD1, FOXG1, GABRB1, GALNT7, GAN, GMNC, GNG10, GNPDA1, GPR150, GPR63, GSKIP, HEPHL1, HIRIP3, IDH1, IL1RAPL2, INO80D, IRX4, ITGA6, KIAA0101, KLHL20, LGI1, LHX1, LHX8,
LIN28A, LIN28B, LMBR1L, LRRC8D, LYSMD3, MAP3K2, MBNL1, MBNL3, MEX3B, MICAL1, MIER3, MKRN3, MSANTD3-TMEFF1, MTDH, NEDD4, NFIB, NR4A2, NR6A1, NRXN3, NUDT5, OMG, OTOR, P4HA1, P4HA3, PDSS2,
PFN2, PGM1, PGM3, PHACTR2, PI4K2B, PIP4K2A, PLAGL2, PPARGC1A, PPARGC1B, PPP1R2, PPP3CA, PRDM1, PTGER3, PTP4A1, RAD23B, RAP1B, RAP2C, RARB, RARG, RASA1, REEP3, REV1, RFX6, RHEBL1, RP11-160N1.10,
RP11-497E19.2, RRAD, SCN9A, SEMA3A, SEMA6B, SGK3, SH2B3, SLC35D3, SLC7A10, SMAD1, SNAI1, SOCS1, SOCS3, SOX9, SPAST, SPTSSB, SRP14, SRSF7, ST8SIA4, STIM2, STOX2, STX2, SYNGR3, TAF4B, TBC1D15,
TENT2, TFDP1, TIA1, TMEFF1, TMEM121, TMEM133, TMEM87A, TNRC6A, TNXB, TTLL7, TTPA, TVP23C, TWF1, UBE2I, UBE2QL1, UCP3, USP48, VAT1L, VIP, ZBTB11, ZDHHC20, ZNF805, ZNRF1

Score from -0.4 to -0.2 (485):
ABCC9, ABI3BP, ABL1, ACAP2, ACTN1, ACTR1A, ACVR1, ADAM19, ADAM22, ADAM9, ADAMTS14, ADGRA3, ADO, ADRA1D, ADRA2A, AFAP1L2, AFF3, AK4, AMOTL2, ANKHD1, ANKRD17, AP1S2, AP2A1, AP3M1, ARAP2,
ARF4, ARHGEF3, ARID3A, ARID4A, ARL10, ARL15, ARL4A, ARL6IP6, ASB14, ASB4, ATF1, ATF7IP2, ATG12, ATL2, ATOSA, ATP6V0D1, AVEN, AVL9, AZIN1, BCL11B, BCL2L11, BCOR, BEND7, BNC2, BRD10,
BRWD3, BTBD10, BTBD7, C10orf118, C16orf87, C3orf58, C7orf55-LUC7L2, C7orf60, C9orf170, C9orf41, CACHD1, CALCR, CAMK2D, CAMK2N2, CAMK4, CARS1, CAT, CBFB, CBX2, CCDC117, CCDC148, CCDC178, CCDC43, CCNK, CDH20,
CELF3, CELSR3, CEP41, CHD7, CHIC1, CHL1, CHST1, CHST2, CNKSR2, COL9A3, COTL1, CPEB3, CPEB4, CPNE8, CPOX, CSNK1A1, CTHRC1, CTPS1, CUL2, CYB561, DACH2, DCUN1D1, DCUN1D3, DDIT4, DDX46,
DENND11, DEXI, DGKE, DGKH, DGKZ, DLGAP2, DLL4, DNAJC13, DOC2A, DPY19L1, DPY19L3, DSC2, E2F3, EDEM3, EFR3A, ELAVL4, ELL2, ELMO1, ELMOD2, ELOVL5, EML1, ENTR1, EPB41L3, EPB41L5, EPC1,
EPC2, EPG5, ERLIN1, ESCO1, FAM110B, FAM13C, FAM217B, FAM72B, FAM72D, FAM81A, FAM91A1, FANCF, FBXL17, FGF20, FHIP2A, FIGN, FKBP3, FNDC3A, FOXB1, FOXN2, FRMD6, FRMPD1, FXR1, FYCO1, FYTTD1,
FZD3, GATM, GCLC, GCNT2, GFPT2, GJC2, GLCCI1, GLDC, GLUD1, GNA13, GNAI2, GNAO1, GNAQ, GOLGA1, GOLGA4, GPR137C, GRAMD2A, GRB10, GRHL2, GRIA2, GTF2H1, GXYLT1, HCAR2, HERC2, HIPK2,
HIVEP1, HLF, HLX, HNRNPA1, HOXA1, HOXA11, HOXB3, HOXB4, HOXB8, HTRA3, IER5, IKZF2, IL1A, IP6K3, IRS1, IRS2, ITGA4, ITSN1, JAK1, JAKMIP2, JARID2, JDP2, JOSD1, JPH4, JUNB,
KCNJ12, KCNJ6, KDM3A, KDSR, KIAA0408, KLF10, KLF12, KLF9, KLHL28, KPNA3, KRAS, LARGE, LARP1B, LARP4, LATS2, LCLAT1, LCOR, LEPR, LETMD1, LHX5, LHX9, LIN7C, LNPK, LONRF1, LPP,
LPPR4, LRCH2, LRFN2, LRRC17, LUC7L2, MAB21L1, MACROH2A1, MAGI2, MAN1A2, MAP3K12, MAP3K19, MAP3K5, MAP3K7, MAPK8, MARCHF4, MARCKS, MBNL2, MBOAT1, METAP2, MFSD11, MIA3, MICU3, MIER2, MIGA2, MLK4,
MMD, MSANTD4, MTHFD1L, MTTP, MYBL2, MZT1, NAALADL2, NAGPA, NDEL1, NECAP1, NEFM, NEUROD1, NEUROD6, NFAT5, NFATC3, NHLH2, NHS, NIPAL1, NKAIN2, NPTXR, NR2F2, NR3C1, NRBF2, NRBP1, NRIP1,
NSG1, NT5E, NUS1, OCLN, ORC2, OTUD4, OVOL1, OXR1, P4HA2, PAAF1, PABPC1L2A, PABPC1L2B, PAWR, PAX3, PBRM1, PCDH17, PCDH20, PDCL, PDE4D, PDE7A, PDSS1, PEX5L, PGP, PHTF2, PICALM,
PIGX, PIP4K2B, PLEKHM3, PLEKHO2, PLS1, PNN, POC1B, POGLUT1, POLR1D, POLR3G, POP1, POU3F2, POU4F2, PPFIA2, PPID, PPP1R12A, PPP1R14C, PPP1R18, PPP1R9A, PPP2R1B, PPTC7, PRDM5, PRPF40A, PRRG1, PRRX1,
PSMD7, PSME3, PTGFRN, PTPN13, PVRL3, RAB15, RAB22A, RAB23, RAB33B, RAB38, RAB3D, RAB4B, RAB7A, RABGAP1L, RANBP9, RAP2B, RAPGEF4, RASAL2, RASEF, RASGEF1A, RAVER2, RBFOX1, RBM12, RFX7, RIMBP2,
RIMS1, RIOK3, RLIM, RNF122, RNF220, RNF44, ROR1, RORA, RPP14, RPRD1A, RTN4R, RUBCNL, RUNDC3B, RUNX2, RWDD4, SBF1, SBK1, SCAF4, SCN1A, SCN2A, SCN3A, SCYL3, SDAD1, SEC22C, SEC23A,
SEC61A2, SEPTIN7, SERPINE1, SETD3, SH3RF1, SHOC2, SIRT1, SIX1, SIX4, SKIL, SKP2, SLC16A14, SLC18A2, SLC22A5, SLC30A4, SLC35B4, SLC35F3, SLC35F4, SLC38A4, SLC38A7, SLC41A2, SLC5A3, SLC6A6, SLC6A9, SMAD2,
SMIM14, SNAPIN, SNX10, SNX16, SNX18, SNX30, SNX8, SOCS6, SOS1, SOX4, SP4, SPCS3, SPEN, SPHKAP, SPIN1, SPRYD7, SRSF10, STAC, STK17B, STK35, STK39, STXBP5, SUV39H2, TAB3, TAOK1,
TASP1, TBC1D10B, TBPL1, TCF7, TDG, TENM3, TENT5A, TEX2, TLL2, TMCC1, TMED2, TMEM106B, TMEM170B, TMEM181, TMEM70, TNPO1, TPM4, TRIM24, TRIM9, TUBGCP3, TUSC3, TXNDC5, UBAC1, UBE2D2, UBE2D3,
UBE2F, UBE2G1, UBE2J1, UBE3C, UBN2, USP2, VAMP3, VAV3, VCF1, VIM, VOPP1, WDR44, WDR82, WNK3, XKR4, YOD1, YPEL2, YPEL5, YTHDC1, YTHDF2, YWHAZ, ZBTB18, ZBTB39, ZBTB41, ZBTB7A,
ZCCHC2, ZCCHC4, ZDHHC21, ZEB2, ZFC3H1, ZNF200, ZNF280B, ZNF521, ZNF608, ZNF711

Score weaker than -0.2, or not scored (807):
A1CF ABAT ABCB7 ABI2 ABL2 ABRAXAS2 ACSBG1 ADAM10 ADAM11 ADAM12 ADAMTS5 ADAMTS9 ADGRA2 ADGRL3 ADRA2B ADRB1 AFF4 AGO1 AGO3 AGO4 AHNAK AIDA AKAP10 AKIRIN1 ALG9
ALPK3 AMER1 AMOT ANGEL2 ANKRD52 AP1B1 AP5M1 APBA1 AQR ARFGEF3 ARHGAP26 ARHGEF6 ARID1A ARID4B ARID5B ARIH1 ARK2C ASCC1 ASCC3 ASXL3 ATAD2B ATP2A2 ATP2B1 ATP2B2 ATP6V1C1
ATP8B1 ATP8B2 ATRN ATRNL1 ATXN1 ATXN3 B3GALTL B4GALT5 BACH1 BAHD1 BAZ1A BAZ2B BBX BCL2 BCL6 BCL9 BCLAF1 BDNF BDP1 BEAN1 BEND3 BIRC6 BLTP3A BMPR2 BNC1
BNIP3L BRAP BRD1 BRWD1 BSN BTAF1 BZW1 C10orf76 C11orf84 C16orf52 C20orf112 CABLES2 CACNA1C CACNA1D CACNB2 CADM1 CADM2 CALCOCO1 CALU CAMKK2 CAND1 CAPN7 CAPRIN1 CARF CBLB
CBX7 CBX8 CCDC120 CCDC6 CCDC97 CCP110 CCSER1 CD2AP CD302 CDC42BPA CDH13 CDK12 CDYL2 CEACAM1 CECR2 CELF1 CELF2 CELF5 CEP170 CEP350 CEP44 CEP85L CERS5 CERS6 CERT1
CFL2 CHD5 CHD9 CHIC2 CHMP2B CHRM3 CHST12 CILK1 CLCN3 CLEC14A CLOCK CLSPN CMTM4 CNGB3 CNOT6 CNTN2 CNTN4 COG5 COPS7B CORO2A CPEB2 CPSF6 CRACD CREB1 CSGALNACT1
CSNK1G1 CSNK2A1 CTDSPL2 CTH CTTNBP2NL CYB5B DAAM2 DACT1 DAG1 DAGLA DBF4 DCBLD1 DCP1A DCX DDAH1 DDI2 DDX19B DGKB DGKD DHX36 DHX40 DIO2 DIP2C DLD DLGAP4
DMD DNAH17 DNAJC15 DNMT3A DOCK7 DPYSL2 DRAXIN DRD1 DRP2 DTNA EBF2 EBF3 EDA EDC3 EEA1 EEF2K EFNA3 EIF5A2 ELAVL3 ELFN2 ELK3 ELL ELOVL6 EML4 ENAH
ENOX2 EOGT EPB41L4B EPHB2 EPN2 ERRFI1 ESPN ESRRG EVI5 EVI5L EYA2 FA2H FAF2 FAM124A FAM131B FAM13A FAM168B FAM216A FAM53B FBXL20 FBXO28 FBXO32 FBXO34 FGD6 FLVCR1
FNDC3B FNIP2 FOSL2 FOXA1 FOXO3 FOXP4 FRK FRMPD4 FRS2 FST FTO FUBP3 FUCA1 FUT4 FYN FZD2 G3BP2 G6PC3 GABRA5 GADD45GIP1 GALNT2 GARRE1 GAS2 GATA5 GATA6
GCH1 GDF2 GDNF GIGYF1 GIGYF2 GJA1 GLCE GLI2 GMEB1 GMEB2 GOT2 GPD1L GPR156 GPR157 GPR161 GPR180 GPR26 GPRIN3 GPT2 GREB1L GRHL1 GRIN2A GRIN3A GRK5 GRK6
GRM3 GRM5 GUF1 HCFC2 HCN1 HDAC5 HDAC9 HECW1 HELZ HERC3 HHIPL1 HIC2 HIPK1 HNRNPA2B1 HNRNPA3 HNRNPC HNRNPUL2 HOOK3 HOXA2 HOXA9 HOXD11 HPCAL1 HSPA4L HSPA5 HYCC1
HYCC2 IDE IFFO2 IFNAR2 IFNLR1 IGF1R IGSF3 IL2RA ILDR2 ING5 INHBA INPP4A INSIG2 IPMK IRF2BP2 IRF4 ITGA8 ITGA9 ITGB3 ITPK1 JADE3 JAG2 JAKMIP3 JAM2 JMY
KATNBL1 KCNJ15 KCNJ3 KCNN3 KCTD16 KCTD20 KCTD7 KCTD8 KHNYN KIAA0247 KIAA0930 KIAA1549 KIF16B KIF21B KIF3A KLF13 KLF14 KLF8 KLHL23 KMT2A KMT2C KMT2D KPNA6 KSR1 KXD1
LARP1 LAYN LDLR LHFPL2 LIFR LIMCH1 LMBR1 LOC509283 LONRF3 LOX LPAR3 LPGAT1 LRIG2 LRP6 LRRC58 LRRC8C LY75-CD302 LYN LYST MAF MAFG MAGI3 MAN1B1 MAP3K1 MAP4K4
MAPKBP1 MARCHF3 MARCHF6 MARCHF8 MARK1 MARK3 MAST3 MAT2A MATR3 MAU2 MBD6 MCF2L MDM4 ME1 MECP2 MED12L MEF2D MEIS2 MEX3D MFHAS1 MFSD6 MIB1 MID2 MIDEAS MIMS2
MIS12 MLXIP MMP16 MPPED1 MRTFB MSI2 MTA1 MTCL3 MTF1 MTF2 MXRA5 MYLK MYO5A MYO9B MYSM1 N4BP2 NAA25 NACC2 NAP1L5 NAV3 NCALD NCAM1 NCOA3 NCS1 NEDD4L
NEGR1 NEURL1B NF1 NFATC2 NFIA NFYA NFYB NHSL3 NIBAN1 NID1 NKX2-2 NLGN1 NLK NOTCH1 NOVA1 NR3C2 NR5A2 NREP NRG2 NRG3 NRK NRP1 NSD1 NSUN3 NT5DC1
NT5DC3 NTNG1 NUAK1 NUCKS1 NUFIP2 ONECUT2 ONECUT3 OSBPL8 OSTM1 OXTR P2RY2 PACRGL PAFAH1B2 PAG1 PAK4 PALM2AKAP2 PANX1 PAQR5 PARP16 PARP8 PAX9 PAXBP1 PCDH10 PCDH19 PCGF3
PCNX2 PDAP1 PDCD10 PDE3A PDGFRB PDS5B PEAK1 PELI1 PELI2 PER2 PHETA1 PHF13 PHF6 PHIP PHKA2 PHLDB2 PIAS1 PIEZO2 PIGA PIGV PIK3CD PIK3R2 PIN4 PITPNB PITPNC1
PITPNM2 PITPNM3 PITX1 PKHD1 PKNOX2 PLAG1 PLCG1 PLCXD3 PLEKHA6 PLXNA1 PLXNA2 PLXNC1 PMEPA1 POLR3E PON2 PPIL4 PPP2R5E PPP3CB PPP3R1 PPP6C PRCD PRICKLE1 PRKAA2 PRKAR1A PRKRIR
PROSER1 PRRT2 PRUNE2 PSD3 PSMD9 PTBP3 PTCHD1 PTGDR PTPA PTPDC1 PTPN4 PTPN9 PTPRK PUM2 PXK PXN QKI QTMAN R3HDM1 RAB10 RAB11A RAB27B RAB8A RAD9B RAI14
RALGDS RALGPS1 RALGPS2 RANBP10 RAPGEF2 RAPH1 RASA2 RASD1 RASGEF1B RASGRF2 RASGRP3 RASL12 RASSF4 RASSF8 RBM15B RCAN1 RCBTB1 RCOR1 RECK REEP1 REV3L RFX3 RGL1 RGS17 RGS9BP
RHOB RHOH RIMKLB RNF217 RNF34 RNF7 ROCK2 ROR2 RP1-170O19.20 RP11-766F14.2 RPA1 RPS6KA2 RPS6KA5 RSF1 RUNX1 S100PBP SACK1F SALL4 SAMD4A SAMD8 SAP30 SAP30BP SAR1B SATB1 SATB2
SCAMP1 SCN8A SDC2 SDK2 SEC23IP SEC24A SEC62 SEMA6D SENP5 SEPTIN8 SERPINF2 SETD1B SETD5 SETD7 SETD9 SFMBT1 SFXN1 SGCB SGMS2 SGSM1 SH3GLB1 SH3KBP1 SH3PXD2A SIAH2 SIDT2
SIM1 SLC12A6 SLC25A36 SLC29A3 SLC30A10 SLC30A5 SLC35A3 SLC35A5 SLC36A1 SLC38A1 SLC38A2 SLC4A7 SLC6A15 SLC71A1 SLC7A11 SLC7A6 SLC9A8 SLF2 SMAP1 SMARCA5 SMARCD2 SNAPC3 SNX1 SNX27 SNX29
SNX33 SOBP SON SORCS3 SOX12 SOX13 SPTLC2 SRGAP3 SSBP2 SSBP3 SSH1 SSR1 ST8SIA1 STAG2 STC1 STIMATE STK10 STK38L STOML1 STRIP1 STT3B STX16 STX17 STX6 STX7
STXBP1 STYX SUCLG2 SUPT3H SV2C SYPL1 TACC1 TADA2B TBC1D2B TBL1XR1 TCERG1 TCF21 TECPR1 TENM1 TENT4B TENT5C TET1 THBS2 TICAM2 TIMP2 TIMP3 TMEM135 TMEM168 TMEM56 TMOD2
TMOD3 TNFRSF8 TNIK TNKS TNPO3 TNRC6B TNRC6C TOGARAM1 TOR1B TOX TP53INP1 TPRG1 TRAF3 TRAM2 TRDN TRERF1 TRIM27 TRIM33 TRIM36 TRIM71 TRIO TRMT5 TRPM3 TRPM7 TRPS1
TSC22D2 TSPAN2 TSPAN33 TTC28 TTC39A UBE2K UBE2O UBE2R2 UBE2V2 UBN1 UBR7 UBXN7 UGT8 UNC5C UNKL URM1 USP14 USP15 USP24 USP37 USP44 USP45 USP47 USP49 UST
VASH1 VAT1 VCAN VKORC1L1 VPS33A VPS53 VWDE WASHC4 WASL WBP1L WDFY3 WDR1 WDR26 WDR7 WDR70 WIPF1 WIPF3 WNT7B WWP1 XPO1 XPR1 YAF2 YBX1 YES1 YTHDF3
YWHAG YY1 ZBTB10 ZBTB20 ZBTB34 ZBTB44 ZBTB6 ZCCHC14 ZCCHC24 ZDHHC14 ZDHHC17 ZFP36L1 ZFP36L2 ZFP90 ZFYVE26 ZG16 ZIC2 ZMYND8 ZNF148 ZNF197 ZNF275 ZNF382 ZNF507 ZNF644 ZNF652
ZNF704 ZNF746 ZNF770 ZNF827 ZNF831 ZSCAN29 ZSWIM6
